Myo-inositol degradation into acetyl-CoA in Paenibacillus stellifer

Class: Polyol metabolism. Proteins placed by automatic annotation (unreviewed entries).

Sub-pathway: acetyl-CoA from myo-inositol
Step 7 of 7: methylmalonate-semialdehyde dehydrogenase (CoA acylating) (EC 1.2.1.27). Genes: iolA (PSTEL_25735, A0A089LWW6)
  2-methyl-3-oxopropanoate + NAD(+) + CoA + H2O = propanoyl-CoA + hydrogencarbonate + NADH + H(+) [RHEA:20804]
  3-oxopropanoate + NAD(+) + CoA + H2O = hydrogencarbonate + acetyl-CoA + NADH + H(+) [RHEA:76615]
